Vancomycin resistance - Adhaeretor mobilis
KEGG pathway amob01502
Organism: Adhaeretor mobilis (Prokaryotes > Bacteria > Planctomycetota > Adhaeretor)
Projected from a reference pathway through KEGG orthologs, so not all of it need apply to this organism.
Class: Human Diseases > Drug resistance: antimicrobial

Genes
vanX (HG15A2_20400): D-alanyl-D-alanine dipeptidase [K08641; EC 3.4.13.22]
murG (HG15A2_18970): UDP-N-acetylglucosamine--N-acetylmuramyl-(pentapeptide) pyrophosphoryl-undecaprenol N-acetylglucosamine transferase MurG [K02563; EC 2.4.1.227]
